Organism: Paracoccus yeei. Proteins placed by automatic annotation (unreviewed entries).

Member: glycerol-3-phosphate dehydrogenase [NAD(P)(+)] (EC 1.1.1.94); glycerol-3-phosphate dehydrogenase (NAD(+)) (EC 1.1.1.8). Genes: gpsA (A6J80_07150, A0A1V0GQV9)
  sn-glycerol 3-phosphate + NAD(+) = dihydroxyacetone phosphate + NADH + H(+) [RHEA:11092]
  sn-glycerol 3-phosphate + NADP(+) = dihydroxyacetone phosphate + NADPH + H(+) [RHEA:11096]

Pathway: glycerophospholipid metabolism (membrane lipid metabolism) in Paracoccus yeei.
